Organism: Spirodela polyrhiza
Source: PlantRegMap
Method: promoter scan with the factor's binding motif, no further support

Genes with the motif in their promoter (410):
Spipo4G0108400, Spipo17G0040100, Spipo3G0055000, Spipo0G0033300, Spipo2G0086000, Spipo27G0013700, Spipo3G0083300, Spipo9G0062800, Spipo20G0020100, Spipo0G0058500, Spipo31G0008500, Spipo10G0012900, Spipo20G0005300, Spipo0G0109900, Spipo15G0009300, Spipo27G0000800, Spipo14G0027500, Spipo0G0001700, Spipo24G0009000, Spipo12G0024300, Spipo8G0025600, Spipo22G0014300, Spipo14G0044500, Spipo11G0053800, Spipo9G0005400,
Spipo30G0003500, Spipo8G0030500, Spipo23G0000200, Spipo1G0093000, Spipo5G0050800, Spipo17G0038900, Spipo5G0037000, Spipo12G0020600, Spipo2G0016000, Spipo18G0004800, Spipo5G0033800, Spipo1G0020100, Spipo3G0091300, Spipo4G0030400, Spipo1G0025300, Spipo11G0045200, Spipo7G0069200, Spipo18G0009300, Spipo6G0052500, Spipo12G0044000, Spipo0G0002500, Spipo0G0083200, Spipo16G0007700, Spipo7G0051600, Spipo7G0010900,
Spipo28G0012400, Spipo8G0071700, Spipo1G0115600, Spipo2G0082900, Spipo2G0016200, Spipo4G0052900, Spipo1G0016100, Spipo3G0100100, Spipo11G0064700, Spipo0G0001100, Spipo4G0075700, Spipo4G0013700, Spipo26G0015800, Spipo0G0043400, Spipo1G0020800, Spipo0G0073500, Spipo4G0005500, Spipo23G0004400, Spipo2G0032000, Spipo8G0002000, Spipo12G0035200, Spipo7G0046200, Spipo4G0086900, Spipo14G0055300, Spipo7G0018500,
Spipo5G0009600, Spipo10G0003900, Spipo26G0007400, Spipo8G0019100, Spipo32G0006500, Spipo28G0005800, Spipo27G0019100, Spipo0G0039100, Spipo6G0041600, Spipo9G0016200, Spipo30G0002800, Spipo1G0039900, Spipo4G0025600, Spipo1G0073400, Spipo22G0015600, Spipo22G0004700, Spipo3G0055200, Spipo9G0011800, Spipo19G0020100, Spipo23G0014100, Spipo8G0045100, Spipo6G0006300, Spipo16G0012600, Spipo31G0009100, Spipo0G0024600,
Spipo19G0032600, Spipo4G0017600, Spipo10G0045200, Spipo10G0041300, Spipo1G0078800, Spipo0G0051100, Spipo29G0022300, Spipo22G0006000, Spipo18G0018100, Spipo2G0041000, Spipo6G0001600, Spipo6G0048100, Spipo0G0101900, Spipo1G0029400, Spipo17G0029900, Spipo14G0049600, Spipo5G0006000, Spipo16G0035300, Spipo1G0000300, Spipo0G0151500, Spipo2G0122600, Spipo13G0040800, Spipo0G0000600, Spipo3G0081100, Spipo7G0060100,
Spipo3G0101900, Spipo7G0057400, Spipo13G0034800, Spipo16G0003200, Spipo6G0048800, Spipo6G0012400, Spipo15G0022400, Spipo13G0000200, Spipo8G0024300, Spipo20G0026700, Spipo1G0125400, Spipo20G0031500, Spipo20G0030700, Spipo19G0009800, Spipo7G0056000, Spipo22G0001100, Spipo10G0045500, Spipo13G0016300, Spipo18G0038600, Spipo6G0012200, Spipo0G0143200, Spipo2G0087100, Spipo4G0105700, Spipo3G0060400, Spipo1G0010500,
Spipo2G0016500, Spipo12G0012600, Spipo5G0020500, Spipo0G0109800, Spipo0G0020700, Spipo1G0121600, Spipo12G0066300, Spipo7G0054600, Spipo19G0013200, Spipo25G0012200, Spipo1G0040800, Spipo5G0010200, Spipo3G0042700, Spipo7G0049700, Spipo2G0113400, Spipo7G0032100, Spipo15G0021600, Spipo24G0020700, Spipo13G0027800, Spipo15G0015100, Spipo6G0077400, Spipo25G0018400, Spipo14G0033500, Spipo11G0026300, Spipo11G0048500,
Spipo6G0072500, Spipo11G0048600, Spipo3G0090600, Spipo16G0036400, Spipo21G0036700, Spipo10G0054600, Spipo14G0053100, Spipo4G0034700, Spipo22G0000200, Spipo27G0016000, Spipo4G0005700, Spipo4G0027200, Spipo8G0024700, Spipo5G0026100, Spipo25G0004400, Spipo2G0051700, Spipo10G0035200, Spipo26G0021100, Spipo14G0000100, Spipo6G0071000, Spipo13G0023600, Spipo12G0046300, Spipo4G0086300, Spipo20G0015800, Spipo5G0003800,
Spipo26G0004100, Spipo5G0026700, Spipo26G0019800, Spipo12G0035700, Spipo9G0067100, Spipo1G0115400, Spipo13G0048600, Spipo5G0025800, Spipo5G0032800, Spipo5G0007400, Spipo29G0003900, Spipo25G0001700, Spipo22G0018500, Spipo4G0113600, Spipo20G0001900, Spipo29G0022400, Spipo14G0049800, Spipo3G0068900, Spipo9G0046000, Spipo7G0069100, Spipo7G0025900, Spipo0G0180800, Spipo21G0042800, Spipo0G0060200, Spipo10G0025300,
Spipo7G0011000, Spipo2G0038900, Spipo18G0006900, Spipo6G0002800, Spipo19G0028700, Spipo1G0094300, Spipo21G0026500, Spipo8G0027100, Spipo11G0037800, Spipo0G0108600, Spipo24G0020300, Spipo0G0054400, Spipo3G0068800, Spipo23G0035300, Spipo7G0001600, Spipo0G0001200, Spipo29G0007500, Spipo11G0006000, Spipo16G0029400, Spipo7G0040900, Spipo1G0016000, Spipo25G0008900, Spipo26G0005800, Spipo3G0005300, Spipo14G0038400,
Spipo2G0046300, Spipo1G0004600, Spipo8G0018200, Spipo0G0069900, Spipo8G0039800, Spipo4G0007800, Spipo4G0015500, Spipo7G0029400, Spipo5G0038800, Spipo4G0084100, Spipo6G0037400, Spipo1G0004700, Spipo13G0052900, Spipo26G0009400, Spipo2G0046200, Spipo3G0109800, Spipo12G0054700, Spipo29G0010700, Spipo13G0056100, Spipo0G0119400, Spipo13G0023700, Spipo24G0014700, Spipo15G0016000, Spipo12G0058400, Spipo29G0024300,
Spipo5G0011800, Spipo0G0110400, Spipo12G0011200, Spipo10G0034600, Spipo2G0112200, Spipo5G0053400, Spipo2G0100200, Spipo12G0036400, Spipo1G0062400, Spipo3G0105700, Spipo9G0003200, Spipo9G0007100, Spipo4G0017200, Spipo0G0063000, Spipo23G0011300, Spipo9G0000600, Spipo18G0012400, Spipo8G0034100, Spipo8G0060000, Spipo10G0009800, Spipo15G0000300, Spipo10G0035800, Spipo4G0033800, Spipo23G0020300, Spipo1G0109800,
Spipo14G0027400, Spipo9G0046800, Spipo32G0006800, Spipo0G0029200, Spipo0G0160200, Spipo4G0010500, Spipo0G0108500, Spipo4G0086700, Spipo4G0020700, Spipo14G0007900, Spipo15G0040900, Spipo23G0022400, Spipo1G0085600, Spipo1G0029600, Spipo12G0025900, Spipo10G0027500, Spipo28G0005500, Spipo4G0105900, Spipo10G0003800, Spipo16G0003400, Spipo7G0056700, Spipo1G0023000, Spipo0G0087800, Spipo7G0012000, Spipo0G0015600,
Spipo26G0002200, Spipo4G0020100, Spipo28G0020900, Spipo1G0051600, Spipo1G0035800, Spipo5G0041000, Spipo14G0008100, Spipo28G0025000, Spipo19G0027100, Spipo2G0065300, Spipo12G0021100, Spipo4G0011200, Spipo10G0006200, Spipo3G0023800, Spipo6G0013900, Spipo3G0004700, Spipo25G0006700, Spipo3G0107900, Spipo3G0017300, Spipo27G0013600, Spipo27G0008800, Spipo16G0022100, Spipo10G0023800, Spipo20G0026600, Spipo0G0092000,
Spipo25G0007600, Spipo4G0004900, Spipo0G0067600, Spipo18G0030400, Spipo28G0019900, Spipo24G0002900, Spipo18G0037800, Spipo11G0063100, Spipo27G0017300, Spipo19G0022600, Spipo15G0014700, Spipo5G0017700, Spipo3G0014900, Spipo0G0088100, Spipo0G0042100, Spipo8G0013800, Spipo2G0009200, Spipo3G0088600, Spipo23G0011800, Spipo7G0069700, Spipo19G0021100, Spipo19G0010300, Spipo22G0020100, Spipo13G0030100, Spipo10G0044400,
Spipo8G0042500, Spipo2G0050300, Spipo17G0043600, Spipo11G0024900, Spipo6G0069100, Spipo12G0063400, Spipo3G0077900, Spipo13G0030400, Spipo25G0004300, Spipo5G0031400, Spipo0G0129200, Spipo2G0017800, Spipo28G0013900, Spipo4G0025700, Spipo2G0081800, Spipo1G0023100, Spipo12G0031000, Spipo1G0095600, Spipo15G0009800, Spipo1G0001700, Spipo27G0008100, Spipo8G0043800, Spipo28G0005000, Spipo6G0006200, Spipo14G0031300,
Spipo29G0019300, Spipo30G0012400, Spipo3G0055100, Spipo12G0054800, Spipo21G0040500, Spipo26G0015100, Spipo0G0187200, Spipo3G0008300, Spipo15G0026900, Spipo10G0042300

Regulon: Spipo26G0003700 targets
